A KEGG organism pathway
Organism: Hetaerina americana (American ruby spot damselfly) (Eukaryotes > Animals > Insects > other Insecta)
Derived from the reference map by orthology, which does not show that the pathway is active here.

[Genes]
  139686335: phospholipid-transporting ATPase ABCA1-like isoform X1 [K05641]
  Abca3 (139686344): (RefSeq) phospholipid-transporting ATPase ABCA3 [K05643]
  139694365: cholesterol transporter ABCA5-like [K05648]
  139687304: mitochondrial potassium channel ATP-binding subunit isoform X1 [K05655]
  139687991: ATP-binding cassette sub-family [K05657]
  139691837: multidrug resistance protein homolog 49-like isoform X1 [K05658; EC 7.6.2.2]
  139691966: ATP-dependent translocase ABCB1-like [K05658; EC 7.6.2.2]
  Mdr50 (139692128): (RefSeq) ATP-dependent translocase ABCB1 [K05658; EC 7.6.2.2]
  Hmt-1 (139700220): (RefSeq) ATP-binding cassette sub-family [K05661]
  ABCB7 (139687322): (RefSeq) iron-sulfur clusters transporter ABCB7, mitochondrial isoform X1 [K05662]
  MRP (139700158): (RefSeq) multidrug resistance-associated protein 1 isoform X1 [K05665; EC 7.6.2.3]

The pathway described above: ABC transporters - Hetaerina americana (American ruby spot damselfly)
KEGG pathway hamr02010
Class: Environmental Information Processing > Membrane transport
